Organism: Nocardioides caeni. Proteins placed by automatic annotation (unreviewed entries).

Member: 5-amino-6-(D-ribitylamino)uracil--L-tyrosine 4-hydroxyphenyl transferase (EC 2.5.1.147); 7,8-didemethyl-8-hydroxy-5-deazariboflavin synthase (EC 4.3.1.32). Genes: E9934_13545 (A0A4S8N3X0)
  5-amino-6-(D-ribitylamino)uracil + L-tyrosine + S-adenosyl-L-methionine = 5-amino-5-(4-hydroxybenzyl)-6-(D-ribitylimino)-5,6-dihydrouracil + 2-iminoacetate + 5'-deoxyadenosine + L-methionine + H(+) [RHEA:55200]
  5-amino-5-(4-hydroxybenzyl)-6-(D-ribitylimino)-5,6-dihydrouracil + S-adenosyl-L-methionine = 7,8-didemethyl-8-hydroxy-5-deazariboflavin + 5'-deoxyadenosine + L-methionine + NH4(+) + H(+) [RHEA:55204]

Pathway: coenzyme F0 biosynthesis (cofactor biosynthesis) in Nocardioides caeni.
